MapMan bin: RNA processing > RNA surveillance > mRNA deadenylation-dependent decay > mRNA helicase (DHH1/DDX6)
Species: Panicum hallii
Database: MapMan bin assignment (PLAZA 5.0)
Identifier: 16.4.2.6
Parent bin: RNA processing > RNA surveillance > mRNA deadenylation-dependent decay

Genes assigned to this bin (3):
- Pahal.1G325500
- Pahal.7G232800
- Pahal.9G196900
